Ubiquinone biosynthesis in Azospirillum ramasamyi

Class: Cofactor biosynthesis. Proteins placed by automatic annotation (unreviewed entries).

Member: 4-hydroxybenzoate polyprenyltransferase (EC 2.5.1.39). Genes: ubiA (DM194_02500, A0A2U9S2E0)
  all-trans-octaprenyl diphosphate + 4-hydroxybenzoate = 4-hydroxy-3-(all-trans-octaprenyl)benzoate + diphosphate [RHEA:27782]
Member: 2-methoxy-6-polyprenyl-1,4-benzoquinol methylase (EC 2.1.1.201); demethylmenaquinone methyltransferase (EC 2.1.1.163). Genes: ubiE (DM194_00135, A0A2U9S0Q9)
  a 2-methoxy-6-(all-trans-polyprenyl)benzene-1,4-diol + S-adenosyl-L-methionine = a 5-methoxy-2-methyl-3-(all-trans-polyprenyl)benzene-1,4-diol + S-adenosyl-L-homocysteine + H(+) [RHEA:28286]
  a 2-demethylmenaquinol + S-adenosyl-L-methionine = a menaquinol + S-adenosyl-L-homocysteine + H(+) [RHEA:42640]
Member: 3-demethylubiquinol 3-O-methyltransferase (EC 2.1.1.64); 2-polyprenyl-6-hydroxyphenol methylase (EC 2.1.1.222). Genes: ubiG (DM194_11015, A0A2U9S9E5)
  a 3-demethylubiquinol + S-adenosyl-L-methionine = a ubiquinol + S-adenosyl-L-homocysteine + H(+) [RHEA:44380]
  a 3-(all-trans-polyprenyl)benzene-1,2-diol + S-adenosyl-L-methionine = a 2-methoxy-6-(all-trans-polyprenyl)phenol + S-adenosyl-L-homocysteine + H(+) [RHEA:31411]
Member: 3-demethoxyubiquinol 3-hydroxylase (EC 1.14.99.60). Genes: coq7 (DM194_09980, A0A2U9S6A4)
  a 5-methoxy-2-methyl-3-(all-trans-polyprenyl)benzene-1,4-diol + AH2 + O2 = a 3-demethylubiquinol + A + H2O [RHEA:50908]
Other members. Genes: ubiB (DM194_00130, A0A2U9S1R2), DM194_23265 (A0A2U9SEC2)
